# Central carbon metabolism in cancer - Hipposideros armiger (great roundleaf bat)
KEGG pathway hai05230
Organism: Hipposideros armiger (great roundleaf bat) (Eukaryotes > Animals > Mammals > Chiroptera)
Projected from a reference pathway through KEGG orthologs, so not all of it need apply to this organism.
Class: Human Diseases > Cancer: overview

Malignant transformation of cells requires specific adaptations of cellular metabolism to support growth and survival. In the early twentieth century, Otto Warburg established that there are fundamental differences in the central metabolic pathways operating in malignant tissue. He showed that cancer cells consume a large amount of glucose, maintain high rate of glycolysis and convert a majority of glucose into lactic acid even under normal oxygen concentrations (Warburg's Effects). More recently, it has been recognized that the 'Warburg effect' encompasses a similarly increased utilization of glutamine. From the intermediate molecules provided by enhanced glycolysis and glutaminolysis, cancer cells synthesize most of the macromolecules required for the duplication of their biomass and genome. These cancer-specific alterations represent a major consequence of genetic mutations and the ensuing changes of signalling pathways in cancer cells. Three transcription factors, c-MYC, HIF-1 and p53, are key regulators and coordinate regulation of cancer metabolism in different ways, and many other oncogenes and tumor suppressor genes cluster along the signaling pathways that regulate c-MYC, HIF-1 and p53.

Interactions and regulation (reference wiring, genes placed by orthology)
* TP53 indirectly activates SCO2.
* SIRT6 inhibits MYC and HIF1A.
* KIT group (KIT, MET, RET, EGFR, ERBB2, NTRK1, NTRK3, PDGFRA, PDGFRB, FGFR1, FGFR2, FGFR3, FLT3) indirectly activates HRAS group (HRAS, KRAS, NRAS, 109385150 [HRAS]).
* HRAS group activates RAF1.
* RAF1 activates MAP2K1/MAP2K2 by phosphorylation.
* MAP2K1/MAP2K2 activates MAPK3/MAPK1 by phosphorylation.
* MAPK3/MAPK1 activates MYC by phosphorylation.
* MYC induces expression of GLS/GLS2, SLC1A5, SLC2A2, SLC2A1, HK2 group (HK2, HKDC1, HK1, HK3), PGAM2/PGAM1, PKM and LDHB group (LDHB, 109372451 [LDH], 109383580 [LDH], 109387466 [LDH], 109387489 [LDH], 109388674 [LDH]).
* TP53 has lost its interaction with SCO2.
* TP53 has lost its interaction with G6PD and SLC2A1/SLC2A2.
* SIRT6 has lost its interaction with MYC and HIF1A.
* HIF1A induces expression of SLC2A1, HK2 group, PGAM2/PGAM1, LDHB group, PKM, PFKL/PFKM/109372334 [pfkA] and PDK1.
* EGFR indirectly activates PIK3CA group (PIK3CA, PIK3CD, PIK3CB, PIK3R3, PIK3R2, PIK3R1).
* PIK3CA group indirectly activates AKT2 group (AKT2, AKT1, AKT3, 109385878 [AKT]).
* AKT2 group indirectly activates MTOR.
* MTOR indirectly activates HIF1A and SLC7A5.
* ERBB2 indirectly activates PIK3CA group.
* MET indirectly activates PIK3CA group.
* TP53 has lost its interaction with TIGAR and PTEN.
* PDK1 inhibits PDHA2/PDHA1/PDHB.

Genes
* 109372451: LOW QUALITY PROTEIN: L-lactate dehydrogenase A chain-like [K00016; EC 1.1.1.27]
* LDHB (109375155): L-lactate dehydrogenase B chain [K00016; EC 1.1.1.27]
* 109383580: L-lactate dehydrogenase A-like 6B [K00016; EC 1.1.1.27]
* 109387466: L-lactate dehydrogenase A chain-like [K00016; EC 1.1.1.27]
* 109387489: L-lactate dehydrogenase C chain isoform X1 [K00016; EC 1.1.1.27]
* 109388674: L-lactate dehydrogenase A chain-like [K00016; EC 1.1.1.27]
* IDH2 (109381411): isocitrate dehydrogenase [NADP], mitochondrial [K00031; EC 1.1.1.42]
* IDH1 (109388334): isocitrate dehydrogenase [NADP] cytoplasmic [K00031; EC 1.1.1.42]
* G6PD (109377343): glucose-6-phosphate 1-dehydrogenase isoform X1 [K00036; EC 1.1.1.49, 1.1.1.363]
* PDHA2 (109385331): pyruvate dehydrogenase E1 component subunit alpha, testis-specific form, mitochondrial isoform X1 [K00161; EC 1.2.4.1]
* PDHA1 (109395656): pyruvate dehydrogenase E1 component subunit alpha, somatic form, mitochondrial [K00161; EC 1.2.4.1]
* PDHB (109388248): pyruvate dehydrogenase E1 component subunit beta, mitochondrial [K00162; EC 1.2.4.1]
* HK2 (109371220): hexokinase-2 [K00844; EC 2.7.1.1]
* HKDC1 (109372136): putative hexokinase HKDC1 isoform X1 [K00844; EC 2.7.1.1]
* HK1 (109372148): hexokinase-1 isoform X1 [K00844; EC 2.7.1.1]
* HK3 (109389785): hexokinase-3 isoform X1 [K00844; EC 2.7.1.1]
* PFKL (109372105): ATP-dependent 6-phosphofructokinase, liver type [K00850; EC 2.7.1.11]
* 109372334: ATP-dependent 6-phosphofructokinase, platelet type-like [K00850; EC 2.7.1.11]
* PFKM (109372520): ATP-dependent 6-phosphofructokinase, muscle type [K00850; EC 2.7.1.11]
* PKM (109391752): pyruvate kinase PKM [K00873; EC 2.7.1.40]
* PIK3CA (109372681): phosphatidylinositol 4,5-bisphosphate 3-kinase catalytic subunit alpha isoform isoform X1 [K00922; EC 2.7.1.153]
* PIK3CD (109381238): phosphatidylinositol 4,5-bisphosphate 3-kinase catalytic subunit delta isoform [K00922; EC 2.7.1.153]
* PIK3CB (109394108): phosphatidylinositol 4,5-bisphosphate 3-kinase catalytic subunit beta isoform [K00922; EC 2.7.1.153]
* PTEN (109387530): phosphatidylinositol 3,4,5-trisphosphate 3-phosphatase and dual-specificity protein phosphatase PTEN isoform X1 [K01110; EC 3.1.3.16, 3.1.3.48, 3.1.3.67]
* GLS (109393280): glutaminase kidney isoform, mitochondrial isoform X1 [K01425; EC 3.5.1.2]
* GLS2 (109396845): glutaminase liver isoform, mitochondrial [K01425; EC 3.5.1.2]
* PGAM2 (109373025): phosphoglycerate mutase 2 [K01834; EC 5.4.2.11]
* PGAM1 (109379602): phosphoglycerate mutase 1 [K01834; EC 5.4.2.11]
* PIK3R3 (109373811): phosphatidylinositol 3-kinase regulatory subunit gamma isoform X1 [K02649]
* PIK3R2 (109382484): phosphatidylinositol 3-kinase regulatory subunit beta [K02649]
* PIK3R1 (109395865): phosphatidylinositol 3-kinase regulatory subunit alpha isoform X1 [K02649]
* HRAS (109375639): GTPase HRas isoform X1 [K02833]
* 109385150: GTPase HRas-like [K02833]
* NTRK1 (109393379): high affinity nerve growth factor receptor [K03176; EC 2.7.10.1]
* EGFR (109388365): epidermal growth factor receptor isoform X1 [K04361; EC 2.7.10.1]
* FGFR1 (109373149): fibroblast growth factor receptor 1 isoform X1 [K04362; EC 2.7.10.1]
* PDGFRA (109381815): platelet-derived growth factor receptor alpha isoform X1 [K04363; EC 2.7.10.1]
* RAF1 (109384548): RAF proto-oncogene serine/threonine-protein kinase isoform X1 [K04366; EC 2.7.11.1]
* MAP2K1 (109385252): dual specificity mitogen-activated protein kinase kinase 1 isoform X1 [K04368; EC 2.7.12.2]
* MAP2K2 (109388626): dual specificity mitogen-activated protein kinase kinase 2 [K04369; EC 2.7.12.2]
* MAPK3 (109385803): mitogen-activated protein kinase 3 isoform X1 [K04371; EC 2.7.11.24]
* MAPK1 (109394900): mitogen-activated protein kinase 1 [K04371; EC 2.7.11.24]
* MYC (109383211): myc proto-oncogene protein [K04377]
* TP53 (109394672): cellular tumor antigen p53 isoform X1 [K04451]
* AKT2 (109374859): RAC-beta serine/threonine-protein kinase [K04456; EC 2.7.11.1]
* AKT1 (109381083): RAC-alpha serine/threonine-protein kinase [K04456; EC 2.7.11.1]
* AKT3 (109385353): RAC-gamma serine/threonine-protein kinase isoform X1 [K04456; EC 2.7.11.1]
* 109385878: RAC-beta serine/threonine-protein kinase-like isoform X1 [K04456; EC 2.7.11.1]
* ERBB2 (109380800): receptor tyrosine-protein kinase erbB-2 isoform X1 [K05083; EC 2.7.10.1]
* PDGFRB (109375002): platelet-derived growth factor receptor beta isoform X1 [K05089; EC 2.7.10.1]
* KIT (109381816): mast/stem cell growth factor receptor Kit isoform X1 [K05091; EC 2.7.10.1]
* FLT3 (109395206): receptor-type tyrosine-protein kinase FLT3 isoform X1 [K05092; EC 2.7.10.1]
* FGFR2 (109383003): fibroblast growth factor receptor 2 isoform X1 [K05093; EC 2.7.10.1]
* FGFR3 (109390958): fibroblast growth factor receptor 3 isoform X1 [K05094; EC 2.7.10.1]
* MET (109389346): hepatocyte growth factor receptor [K05099; EC 2.7.10.1]
* NTRK3 (109394772): NT-3 growth factor receptor isoform X1 [K05101; EC 2.7.10.1]
* RET (109395552): proto-oncogene tyrosine-protein kinase receptor Ret isoform X1 [K05126; EC 2.7.10.1]
* SLC1A5 (109372227): solute carrier family 1 (neutral amino acid transporter), member 5 [K05616]
* MTOR (109381262): serine/threonine-protein kinase mTOR [K07203; EC 2.7.11.1]
* SLC2A1 (109383412): solute carrier family 2, facilitated glucose transporter member 1 [K07299]
* SLC2A2 (109383439): solute carrier family 2, facilitated glucose transporter member 2 [K07593]
* KRAS (109389264): GTPase KRas isoform X1 [K07827]
* NRAS (109377015): GTPase NRas [K07828]
* SLC16A3 (109393005): MFS transporter, MCT family, solute carrier family 16 (monocarboxylic acid transporters), member 3 [K08180]
* HIF1A (109383747): hypoxia-inducible factor 1-alpha [K08268]
* SIRT3 (109378085): NAD-dependent protein deacetylase sirtuin-3, mitochondrial isoform X1 [K11413; EC 2.3.1.286]
* SIRT6 (109388637): NAD-dependent protein deacetylase sirtuin-6 isoform X1 [K11416; EC 2.3.1.286]
* PDK1 (109390399): pyruvate dehydrogenase (acetyl-transferring) kinase isozyme 1, mitochondrial isoform X1 [K12077; EC 2.7.11.2]
* GCK (109373004): glucokinase isoform X1 [K12407; EC 2.7.1.2]
* SLC7A5 (109378940): solute carrier family 7 (L-type amino acid transporter), member 5 [K13780]
* TIGAR (109392497): fructose-2,6-bisphosphatase TIGAR [K14634; EC 3.1.3.46]
* SCO2 (109396626): protein SCO2 [K23755]
